A KEGG organism pathway
Organism: Butyricimonas faecalis (Prokaryotes > Bacteria > Bacteroidota > Butyricimonas)
Genes are placed on KEGG's reference pathway by orthology. The organism may not use every step.

Genes:
  htpG (D8S85_00985): molecular chaperone HtpG [K04079]
  D8S85_01900: tRNA-Met [K14230]
  D8S85_03350: tRNA-Met [K14230]
  D8S85_10450: tRNA-Met [K14230]
  D8S85_18040: tRNA-Met [K14230]
  dnaK (D8S85_05085): molecular chaperone DnaK [K04043]
  groL (D8S85_14665): chaperonin GroEL [K04077; EC 5.6.1.7]

The pathway described above: Integrated stress response (ISR) signaling pathway - Butyricimonas faecalis
KEGG pathway buy04156
Class: Cellular Processes > Cell growth and death
